Pathway: Glyoxylate and dicarboxylate metabolism - Candidatus Blochmanniella pennsylvanica
KEGG pathway bpn00630
Organism: Candidatus Blochmanniella pennsylvanica (Prokaryotes > Bacteria > Enterobacteria > Blochmanniella)
Projected from a reference pathway through KEGG orthologs, so not all of it need apply to this organism.
Class: Metabolism > Carbohydrate metabolism

Reactions:
Glycine => L-Serine. 5,10-Methylenetetrahydrofolate + Glycine + H2O <=> Tetrahydrofolate + L-Serine (R00945, EC 2.1.2.1). Catalysed by glycine hydroxymethyltransferase: glyA (BPEN_556).
Glycine => Ammonia. Glycine + Tetrahydrofolate + NAD+ <=> 5,10-Methylenetetrahydrofolate + Ammonia + CO2 + NADH + H+ (R01221, EC 1.4.1.27). Catalysed by dihydrolipoyl dehydrogenase: lpdA (BPEN_156).
L-Glutamate => L-Glutamine. ATP + L-Glutamate + Ammonia <=> ADP + Orthophosphate + L-Glutamine (R00253, EC 6.3.1.2). Catalysed by glutamine synthetase: glnA (BPEN_643).
